Pentose and glucuronate interconversions in Brachyspira aalborgi PC390II
Subsystem of AGORA2 Brachyspira aalborgi PC390II, a genome-scale metabolic model of Brachyspira aalborgi PC390II, version 2.01. It holds 8 reactions and 8 genes.

- D-ribulose 5-phosphate(2-) <=> D-Arabinose 5-phosphate in the cytosol. arabinose-5-phosphate isomerase (EC 5.3.1.13), encoded by Brachyspira_aalborgi_PC390II__.RAST.CDS.2113. MetaNetX MNXR300.
- L-arabinitol + NADP+ <=> L-arabinose + H+ + NADPH in the cytosol. L-arabinitol:NADP oxidoreductase (EC 1.1.1.21), encoded by Brachyspira_aalborgi_PC390II__.RAST.CDS.1263. MetaNetX MNXR757.
- D-glucuronate <=> D-Fructuronate in the cytosol. glucuronate isomerase (D-glucuronate) (EC 5.3.1.12), encoded by Brachyspira_aalborgi_PC390II__.RAST.CDS.231. MetaNetX MNXR2849.
- D-Mannonate + NAD+ <=> D-Fructuronate + H+ + NADH in the cytosol. Mannonate oxidoreductase (EC 1.1.1.57), encoded by Brachyspira_aalborgi_PC390II__.RAST.CDS.233. MetaNetX MNXR3421.
- D-Galacturonate <=> D-Tagaturonate in the cytosol. glucuronate isomerase (D-galacturonate) (EC 5.3.1.12), encoded by Brachyspira_aalborgi_PC390II__.RAST.CDS.231. MetaNetX MNXR84894.
- D-Mannonate => 2-Dehydro-3-deoxy-D-gluconate + H2O in the cytosol. D-mannonate hydrolyase (EC 4.2.1.8), encoded by Brachyspira_aalborgi_PC390II__.RAST.CDS.232. MetaNetX MNXR3617.
- 2-Dehydro-3-deoxy-D-gluconate + ATP => 2-Dehydro-3-deoxy-D-gluconate 6-phosphate + ADP + H+ in the cytosol. 2-dehydro-3-deoxygluconokinase (EC 2.7.1.178, 2.7.1.45), encoded by Brachyspira_aalborgi_PC390II__.RAST.CDS.239 or Brachyspira_aalborgi_PC390II__.RAST.CDS.2290.
- H2O + 2 NAD+ + UDPglucose <=> 3 H+ + 2 NADH + UDP-D-glucuronate in the cytosol. UDPglucoseNAD+ oxidoreductase (EC 1.1.1.22), encoded by Brachyspira_aalborgi_PC390II__.RAST.CDS.1480. MetaNetX MNXR70030.

Genes: Brachyspira_aalborgi_PC390II__.RAST.CDS.2113, Brachyspira_aalborgi_PC390II__.RAST.CDS.1263, Brachyspira_aalborgi_PC390II__.RAST.CDS.239, Brachyspira_aalborgi_PC390II__.RAST.CDS.2290, Brachyspira_aalborgi_PC390II__.RAST.CDS.231, Brachyspira_aalborgi_PC390II__.RAST.CDS.233, Brachyspira_aalborgi_PC390II__.RAST.CDS.232, Brachyspira_aalborgi_PC390II__.RAST.CDS.1480